# Glycolysis / Gluconeogenesis - Clavelina lepadiformis (light-bulb sea squirt)
KEGG pathway clep00010
Organism: Clavelina lepadiformis (light-bulb sea squirt) (Eukaryotes > Animals > other Chordates > Tunicates)
Genes are placed on KEGG's reference pathway by orthology. The organism may not use every step.
Only part of this genome's gene assignments is listed here.
Class: Metabolism > Carbohydrate metabolism

Glycolysis (Embden-Meyerhof pathway), glucose => pyruvate (module M00001, complete in this genome)
(1) alpha-D-Glucose => alpha-D-Glucose 6-phosphate. Reaction R01786 or R02189 or R09085.
(2) alpha-D-Glucose 6-phosphate <=> D-Fructose 6-phosphate (R13199, EC 5.3.1.9). Catalysed by glucose-6-phosphate isomerase: 143468196.
(3) D-Fructose 6-phosphate => D-Fructose 1,6-bisphosphate. ATP + D-Fructose 6-phosphate <=> ADP + D-Fructose 1,6-bisphosphate (R00756, EC 2.7.1.11). Catalysed by 6-phosphofructokinase 1: 143468803.
(4) D-Fructose 1,6-bisphosphate <=> Glycerone phosphate + D-Glyceraldehyde 3-phosphate (R01068, EC 4.1.2.13). Catalysed by fructose-bisphosphate aldolase, class I: 143465018.
(5) Glycerone phosphate <=> D-Glyceraldehyde 3-phosphate. D-Glyceraldehyde 3-phosphate <=> Glycerone phosphate (R01015, EC 5.3.1.1). Catalysed by triosephosphate isomerase (TIM): 143470403.
(6) D-Glyceraldehyde 3-phosphate <=> 3-Phospho-D-glyceroyl phosphate. D-Glyceraldehyde 3-phosphate + Orthophosphate + NAD+ <=> 3-Phospho-D-glyceroyl phosphate + NADH + H+ (R01061, EC 1.2.1.12). Catalysed by glyceraldehyde 3-phosphate dehydrogenase (phosphorylating): 143458567.
(7) 3-Phospho-D-glyceroyl phosphate <=> 3-Phospho-D-glycerate. ATP + 3-Phospho-D-glycerate <=> ADP + 3-Phospho-D-glyceroyl phosphate (R01512, EC 2.7.2.3). Catalysed by phosphoglycerate kinase: 143447222.
(8) 3-Phospho-D-glycerate <=> 2-Phospho-D-glycerate. 2-Phospho-D-glycerate <=> 3-Phospho-D-glycerate (R01518, EC 5.4.2.11). Catalysed by 2,3-bisphosphoglycerate-dependent phosphoglycerate mutase: 143469617.
(9) 2-Phospho-D-glycerate <=> Phosphoenolpyruvate. 2-Phospho-D-glycerate <=> Phosphoenolpyruvate + H2O (R00658, EC 4.2.1.11). Catalysed by enolase 1/2/3: 143450171; enolase 4: 143459956.
(10) Phosphoenolpyruvate => Pyruvate. ATP + Pyruvate <=> ADP + Phosphoenolpyruvate (R00200, EC 2.7.1.40). Catalysed by pyruvate kinase: 143451978.

Gluconeogenesis, oxaloacetate => fructose-6P (module M00003, complete in this genome)
(1) Oxaloacetate => Phosphoenolpyruvate. GTP + Oxaloacetate <=> GDP + Phosphoenolpyruvate + CO2 (R00431, EC 4.1.1.32). Catalysed by phosphoenolpyruvate carboxykinase (GTP): 143452441. Alternatively: ITP + Oxaloacetate <=> IDP + Phosphoenolpyruvate + CO2 (R00726, EC 4.1.1.32). Catalysed by phosphoenolpyruvate carboxykinase (GTP): 143452441.
(2) Phosphoenolpyruvate <=> 2-Phospho-D-glycerate. Reaction R00658 (143450171, 143459956), as in step 9 of module M00001.
(3) 2-Phospho-D-glycerate <=> 3-Phospho-D-glycerate. Reaction R01518 (143469617), as in step 8 of module M00001.
(4) 3-Phospho-D-glycerate <=> 3-Phospho-D-glyceroyl phosphate. Reaction R01512 (143447222), as in step 7 of module M00001.
(5) 3-Phospho-D-glyceroyl phosphate <=> D-Glyceraldehyde 3-phosphate. Reaction R01061 (143458567), as in step 6 of module M00001.
(6) D-Glyceraldehyde 3-phosphate <=> Glycerone phosphate. Reaction R01015 (143470403), as in step 5 of module M00001.
(7) Glycerone phosphate + D-Glyceraldehyde 3-phosphate <=> D-Fructose 1,6-bisphosphate. Reaction R01068 (143465018), as in step 4 of module M00001.
(8) D-Fructose 1,6-bisphosphate => D-Fructose 6-phosphate. Reaction R00762.

Pyruvate oxidation, pyruvate => acetyl-CoA (module M00307, complete in this genome)
(1) Pyruvate + Thiamin diphosphate => 2-(alpha-Hydroxyethyl)thiamine diphosphate. Pyruvate + Thiamin diphosphate <=> 2-(alpha-Hydroxyethyl)thiamine diphosphate + CO2 (R00014, EC 1.2.4.1). Catalysed by pyruvate dehydrogenase E1 component subunit alpha: 143465012; pyruvate dehydrogenase E1 component subunit beta: 143459269.
(2) 2-(alpha-Hydroxyethyl)thiamine diphosphate + Enzyme N6-(lipoyl)lysine <=> [Dihydrolipoyllysine-residue acetyltransferase] S-acetyldihydrolipoyllysine + Thiamin diphosphate (R03270, EC 1.2.4.1). Catalysed by pyruvate dehydrogenase E1 component subunit alpha: 143465012; pyruvate dehydrogenase E1 component subunit beta: 143459269.
(3) [Dihydrolipoyllysine-residue acetyltransferase] S-acetyldihydrolipoyllysine <=> Acetyl-CoA + Enzyme N6-(dihydrolipoyl)lysine. Acetyl-CoA + Enzyme N6-(dihydrolipoyl)lysine <=> CoA + [Dihydrolipoyllysine-residue acetyltransferase] S-acetyldihydrolipoyllysine (R02569, EC 2.3.1.12). Catalysed by pyruvate dehydrogenase E2 component (dihydrolipoyllysine-residue acetyltransferase): 143446772.
* Alternative to steps 1-3: Pyruvate => Acetyl-CoA. Pyruvate + CoA + NAD+ <=> Acetyl-CoA + CO2 + NADH + H+ (R00209, EC 1.2.1.104). Catalysed by pyruvate dehydrogenase E1 component subunit alpha: 143465012; pyruvate dehydrogenase E1 component subunit beta: 143459269; dihydrolipoyl dehydrogenase: 143450721; pyruvate dehydrogenase E2 component (dihydrolipoyllysine-residue acetyltransferase): 143446772.
(4) Enzyme N6-(dihydrolipoyl)lysine <=> Enzyme N6-(lipoyl)lysine. Enzyme N6-(dihydrolipoyl)lysine + NAD+ <=> Enzyme N6-(lipoyl)lysine + NADH + H+ (R07618, EC 1.8.1.4). Catalysed by dihydrolipoyl dehydrogenase: 143450721.

Further reactions
* alpha-D-Glucose <=> beta-D-Glucose (R01602, EC 5.1.3.3). Catalysed by aldose 1-epimerase: 143463174.
* alpha-D-Glucose 6-phosphate <=> beta-D-Glucose 6-phosphate (R02739, EC 5.3.1.9). Catalysed by glucose-6-phosphate isomerase: 143468196.
* alpha-D-Glucose 6-phosphate <=> beta-D-Fructose 6-phosphate (R02740, EC 5.3.1.9). Catalysed by glucose-6-phosphate isomerase: 143468196.
* 2,3-Bisphospho-D-glycerate => 2-Phospho-D-glycerate. 2,3-Bisphospho-D-glycerate + H2O <=> 2-Phospho-D-glycerate + Orthophosphate (R09532, EC 3.1.3.80). Catalysed by multiple inositol-polyphosphate phosphatase / 2,3-bisphosphoglycerate 3-phosphatase: 143453540.
* Acetaldehyde <=> Acetate. Acetaldehyde + NAD+ + H2O <=> Acetate + NADH + H+ (R00710, EC 1.2.1.3). Catalysed by aldehyde dehydrogenase family 9 member A1: 143469793; aldehyde dehydrogenase family 7 member A1: 143463234.
* (S)-Lactate <=> Pyruvate. (S)-Lactate + NAD+ <=> Pyruvate + NADH + H+ (R00703, EC 1.1.1.27). Catalysed by L-lactate dehydrogenase: 143469382.
* Ethanol <=> Acetaldehyde. Ethanol + NAD+ <=> Acetaldehyde + NADH + H+ (R00754, EC 1.1.1.1). Catalysed by S-(hydroxymethyl)glutathione dehydrogenase / alcohol dehydrogenase: 143460207.
* D-Glucose 1-phosphate <=> alpha-D-Glucose 6-phosphate (R00959, EC 5.4.2.2). Catalysed by phosphoglucomutase: 143465546; phosphoglucomutase / phosphopentomutase: 143447512.

Modules complete in this genome
* Glycolysis, core module involving three-carbon compounds (M00002)
* Gluconeogenesis, oxaloacetate => fructose-6P (M00003)
* Glycolysis (Embden-Meyerhof pathway), glucose => pyruvate (M00001)
* Pyruvate oxidation, pyruvate => acetyl-CoA (M00307)
